DEVELOPMENTAL DELAY, HYPOTONIA, MUSCULOSKELETAL DEFECTS, AND BEHAVIORAL ABNORMALITIES
Mus musculus, Rat Genome Database disease ontology annotations

This disease is an early-onset neurodevelopmental disorder and is characterized by developmental delay, hypotonia, musculoskeletal defects, and behavioral abnormalities.

Identifier: DOID:9004230
Synonyms: DEHMBA
Parent terms: is a disease of mental health; is a Muscle Hypotonia; is a Developmental Disabilities
Evidence codes: ISO sequence orthology

Genes annotated directly (1):
- Srcap (Snf2-related CREBBP activator protein): ISO from OMIM; ISO from ClinVar PMID:16199547
